GDP-alpha-D-mannose biosynthesis in Kluyveromyces dobzhanskii CBS 2104

Class: Nucleotide-sugar biosynthesis. Proteins placed by automatic annotation (unreviewed entries).

Sub-pathway: alpha-D-mannose 1-phosphate from D-fructose 6-phosphate
Step 1 of 2: mannose-6-phosphate isomerase (EC 5.3.1.8). Genes: KLDO_g2174 (A0A0A8L6Y3)
  D-mannose 6-phosphate = D-fructose 6-phosphate [RHEA:12356]
Step 2 of 2: phosphomannomutase (EC 5.4.2.8). Genes: KLDO_g1212 (A0A0A8L3R8)
  alpha-D-mannose 1-phosphate = D-mannose 6-phosphate [RHEA:11140]

Sub-pathway: GDP-alpha-D-mannose from alpha-D-mannose 1-phosphate (GTP route)
Step 1 of 1: mannose-1-phosphate guanylyltransferase (EC 2.7.7.13). Genes: KLDO_g2604 (A0A0A8L822)
  alpha-D-mannose 1-phosphate + GTP + H(+) = GDP-alpha-D-mannose + diphosphate [RHEA:15229]
